Organism: Homo sapiens

Predicted complexes listed under this subunit:
[this subunit], NTAQ1 [hu.MAP2]
[this subunit], RTEL1 [hu.MAP3]

Subunit: RAD54L